Organism: Aspergillus mulundensis. Proteins placed by automatic annotation (unreviewed entries).

Other members. Genes: DSM5745_06967 (A0A3D8RJT1)

Pathway: protoheme biosynthesis (porphyrin-containing compound metabolism) in Aspergillus mulundensis.
